Nicotinate and nicotinamide metabolism in Catenibacterium sp. CAG:290 (metagenomic species pangenome msp_0281)
Subsystem of Gut microbiome atlas model msp_0281, a genome-scale metabolic model of Catenibacterium sp. CAG:290 (metagenomic species pangenome msp_0281). It holds 18 reactions.
The model file names no subsystems; reactions are grouped by the subsystem or pathway that their identifiers have in BiGG, VMH, KEGG or MetaCyc, so a group may be only a fragment of its pathway.

reaction | equation | compartment | EC | gene rule | PMID
NAD+ phosphohydrolase | H2O + NAD -> AMP + Nicotinamide ribonucleotide | cytosol | 3.6.1.22, 3.6.1.9 | - | -
ATP:nicotinamide-nucleotide adenylyltransferase | ATP + Nicotinamide ribonucleotide <-> NAD + PPi | cytosol | 2.7.7.1, 2.7.7.18 | - | -
Nicotinamide-D-ribonucleotide amidohydrolase | H2O + Nicotinamide ribonucleotide -> NH3 + Nicotinate ribonucleotide | cytosol | 3.5.1.42 | - | -
Nicotinate D-ribonucleotide:pyrophosphate phosphoribosyltransferase | PPi + Nicotinate ribonucleotide <-> H+ + PRPP + Niacin | cytosol | 2.4.2.11 | - | -
Nicotinate-nucleotide:pyrophosphate phosphoribosyltransferase | CO2 + PPi + Nicotinate ribonucleotide <-> 2 H+ + PRPP + Quinolinate | cytosol | 2.4.2.19 | - | -
Nicotinate D-ribonucleoside:orthophosphate ribosyltransferase | Phosphate + Nicotinate D-ribonucleoside <-> Niacin + Ribose 1-phosphate | cytosol | 2.4.2.1 | - | -
N-Ribosylnicotinamide:orthophosphate ribosyltransferase | Phosphate + N-Ribosylnicotinamide <-> Nicotinamide + Ribose 1-phosphate | cytosol | 2.4.2.1 | - | -
Nicotinamide amidohydrolase | H2O + Nicotinamide -> NH3 + Niacin | cytosol | 3.5.1.19 | - | -
ATP:nicotinamide-nucleotide adenylyltransferase | ATP + Nicotinate ribonucleotide <-> PPi + Deamido-NAD | cytosol | 2.7.7.1, 2.7.7.18 | - | -
Deamino-NAD+:ammonia ligase (AMP-forming) | ATP + NH3 + Deamido-NAD -> NAD + PPi + AMP | cytosol | 6.3.1.5 | - | -
Deamido-NAD+:L-glutamine amido-ligase (AMP-forming) | H2O + ATP + L-Glutamine + Deamido-NAD -> NAD + PPi + AMP + L-Glutamate | cytosol | 6.3.5.1 | - | -
Deamino-NAD+ nucleotidohydrolase | H2O + Deamido-NAD -> AMP + Nicotinate ribonucleotide | cytosol | 3.6.1.9, 3.6.1.22 | - | -
Nicotinate D-ribonucleotide phosphohydrolase | H2O + Nicotinate ribonucleotide -> Phosphate + H+ + Nicotinate D-ribonucleoside | cytosol | 3.1.3.5 | - | -
Nicotinamide ribonucleotide phosphohydrolase | H2O + Nicotinamide ribonucleotide -> Phosphate + H+ + N-Ribosylnicotinamide | cytosol | 3.1.3.5 | - | -
ATP:NAD+ 2'-phosphotransferase | ATP + NAD -> NADP + ADP | cytosol | 2.7.1.23 | - | -
L-aspartate oxidase | O2 + L-Aspartate -> H2O2 + H+ + Iminoaspartate | cytosol | 1.4.3.16 | - | -
quinolinate synthase | Glycerone-phosphate + Iminoaspartate -> 2 H2O + Phosphate + H+ + Quinolinate | cytosol | 2.5.1.72 | - | -
2,3-Dimethylmalate hydro-lyase | 2,3-Dimethylmalate <-> H2O + Dimethylmaleic acid | cytosol | 4.2.1.85 | - | -